A KEGG organism pathway
Organism: Vibrio chaetopteri (Prokaryotes > Bacteria > other Gammaproteobacteria > Vibrio)
Genes are placed on KEGG's reference pathway by orthology. The organism may not use every step.

[Reaction sequence 1]
Step 1: L-Aspartate => 4-Phospho-L-aspartate. ATP + L-Aspartate <=> ADP + 4-Phospho-L-aspartate (R00480, EC 2.7.2.4). Catalysed by aspartate kinase: PG915_14660, lysC (PG915_14855); bifunctional aspartokinase / homoserine dehydrogenase 1: thrA (PG915_03450); bifunctional aspartokinase / homoserine dehydrogenase 2: PG915_02235.
Step 2: 4-Phospho-L-aspartate => L-Aspartate 4-semialdehyde. L-Aspartate 4-semialdehyde + Orthophosphate + NADP+ <=> 4-Phospho-L-aspartate + NADPH + H+ (R02291, EC 1.2.1.11). Catalysed by aspartate-semialdehyde dehydrogenase: asd (PG915_05455), PG915_05945.
Step 3: L-Aspartate 4-semialdehyde => (2S,4S)-4-Hydroxy-2,3,4,5-tetrahydrodipicolinate. L-Aspartate 4-semialdehyde + Pyruvate <=> (2S,4S)-4-Hydroxy-2,3,4,5-tetrahydrodipicolinate + H2O (R10147, EC 4.3.3.7). Catalysed by 4-hydroxy-tetrahydrodipicolinate synthase: dapA (PG915_12790).
Step 4: (2S,4S)-4-Hydroxy-2,3,4,5-tetrahydrodipicolinate => 2,3,4,5-Tetrahydrodipicolinate. 2,3,4,5-Tetrahydrodipicolinate + NAD+ + H2O <=> (2S,4S)-4-Hydroxy-2,3,4,5-tetrahydrodipicolinate + NADH + H+ (R04198, EC 1.17.1.8). Catalysed by 4-hydroxy-tetrahydrodipicolinate reductase: dapB (PG915_03330). Alternatively: 2,3,4,5-Tetrahydrodipicolinate + NADP+ + H2O <=> (2S,4S)-4-Hydroxy-2,3,4,5-tetrahydrodipicolinate + NADPH + H+ (R04199, EC 1.17.1.8). Catalysed by 4-hydroxy-tetrahydrodipicolinate reductase: dapB.
Step 5: 2,3,4,5-Tetrahydrodipicolinate => N-Succinyl-2-L-amino-6-oxoheptanedioate. Succinyl-CoA + 2,3,4,5-Tetrahydrodipicolinate + H2O <=> CoA + N-Succinyl-2-L-amino-6-oxoheptanedioate (R04365, EC 2.3.1.117). Catalysed by 2,3,4,5-tetrahydropyridine-2,6-dicarboxylate N-succinyltransferase: dapD (PG915_12685).
Step 6: N-Succinyl-2-L-amino-6-oxoheptanedioate <=> N-Succinyl-LL-2,6-diaminoheptanedioate. N-Succinyl-LL-2,6-diaminoheptanedioate + 2-Oxoglutarate <=> N-Succinyl-2-L-amino-6-oxoheptanedioate + L-Glutamate (R04475, EC 2.6.1.17). Catalysed by acetylornithine/N-succinyldiaminopimelate aminotransferase: PG915_02380.
Step 7: N-Succinyl-LL-2,6-diaminoheptanedioate => LL-2,6-Diaminoheptanedioate. N-Succinyl-LL-2,6-diaminoheptanedioate + H2O <=> Succinate + LL-2,6-Diaminoheptanedioate (R02734, EC 3.5.1.18). Catalysed by succinyl-diaminopimelate desuccinylase: dapE (PG915_12770).
Step 8: LL-2,6-Diaminoheptanedioate <=> meso-2,6-Diaminoheptanedioate (R02735, EC 5.1.1.7). Catalysed by diaminopimelate epimerase: dapF (PG915_01295).
Step 9: meso-2,6-Diaminoheptanedioate => L-Lysine. meso-2,6-Diaminoheptanedioate <=> L-Lysine + CO2 (R00451, EC 4.1.1.20). Catalysed by diaminopimelate decarboxylase: lysA (PG915_01290), PG915_11495, PG915_20580.

[Further reactions]
* meso-2,6-Diaminoheptanedioate => UDP-N-acetylmuramoyl-L-alanyl-gamma-D-glutamyl-meso-2,6-diaminopimelate. ATP + UDP-N-acetylmuramoyl-L-alanyl-D-glutamate + meso-2,6-Diaminoheptanedioate <=> ADP + Orthophosphate + UDP-N-acetylmuramoyl-L-alanyl-gamma-D-glutamyl-meso-2,6-diaminopimelate (R02788, EC 6.3.2.13). Catalysed by UDP-N-acetylmuramoyl-L-alanyl-D-glutamate--2,6-diaminopimelate ligase: murE (PG915_03265).
* UDP-N-acetylmuramoyl-L-alanyl-gamma-D-glutamyl-meso-2,6-diaminopimelate => UDP-N-acetylmuramoyl-L-alanyl-D-glutamyl-6-carboxy-L-lysyl-D-alanyl-D-alanine. ATP + UDP-N-acetylmuramoyl-L-alanyl-gamma-D-glutamyl-meso-2,6-diaminopimelate + D-Alanyl-D-alanine <=> ADP + Orthophosphate + UDP-N-acetylmuramoyl-L-alanyl-D-glutamyl-6-carboxy-L-lysyl-D-alanyl-D-alanine (R04617, EC 6.3.2.10). Catalysed by UDP-N-acetylmuramoyl-tripeptide--D-alanyl-D-alanine ligase: murF (PG915_03270).
* L-Homoserine <=> L-Aspartate 4-semialdehyde. L-Homoserine + NAD+ <=> L-Aspartate 4-semialdehyde + NADH + H+ (R01773, EC 1.1.1.3). Catalysed by bifunctional aspartokinase / homoserine dehydrogenase 1: thrA; bifunctional aspartokinase / homoserine dehydrogenase 2: PG915_02235.
* L-Homoserine <=> L-Aspartate 4-semialdehyde. L-Homoserine + NADP+ <=> L-Aspartate 4-semialdehyde + NADPH + H+ (R01775, EC 1.1.1.3). Catalysed by bifunctional aspartokinase / homoserine dehydrogenase 1: thrA; bifunctional aspartokinase / homoserine dehydrogenase 2: PG915_02235.

This pathway is Lysine biosynthesis - Vibrio chaetopteri.
KEGG pathway vck00300
Class: Metabolism > Amino acid metabolism

[Modules complete in this genome]
* Lysine biosynthesis, succinyl-DAP pathway, aspartate => lysine (M00016)
